EMBL GEMs Pajaroellobacter abortibovis BTF92 0548A 99 0131: Lipids
Organism: Pajaroellobacter abortibovis BTF92 0548A 99 0131
5 reactions and 1 gene.
The model file names no subsystems; reactions are grouped by the subsystem or pathway that their identifiers have in BiGG, VMH, KEGG or MetaCyc, so a group may be only a fragment of its pathway.

1. Acetyl CoA C acyltransferase  decanoyl CoA (ACACT5r_1), EC 2.3.1.16
   Acetyl-CoA + Decanoyl CoA <=> 3-Oxododecanoyl-CoA + CoA  (cytosol)

2. Acetyl CoA C acyltransferase  dodecanoyl CoA (ACACT6r_1)
   Acetyl-CoA + Dodecanoyl CoA n C120CoA <=> 3-Oxotetradecanoyl-CoA + CoA  (cytosol)

3. Acyl CoA dehydrogenase  2 methylbutnoyl CoA (ACOAD20), EC 1.3.99.2
   O2 + 2 2-Methylbutanoyl-CoA => 2 H2O + 2 Trans-2-Methylbut-2-enoyl-CoA  (cytosol)
   Genes: WP_075276325.1

4. Acyl CoA dehydrogenase  decanoyl CoA (ACOAD4_1), EC 1.1.1, 1.3.99.3
   NAD+ + Decanoyl CoA <=> Trans-Dec-2-enoyl-CoA + H+ + NADH  (cytosol)
   Genes: WP_075276325.1

5. Acyl CoA dehydrogenase  dodecanoyl CoA (ACOAD5_1)
   NAD+ + Dodecanoyl CoA n C120CoA <=> H+ + NADH + Trans Dodec 2 enoyl CoA  (cytosol)
   Genes: WP_075276325.1